A KEGG organism pathway
Organism: Aliiroseovarius crassostreae (Prokaryotes > Bacteria > Alphaproteobacteria > Aliiroseovarius)
Genes are placed on KEGG's reference pathway by orthology. The organism may not use every step.

Reactions
5-Hydroxy-L-tryptophan => Serotonin. 5-Hydroxy-L-tryptophan <=> Serotonin + CO2 (R02701, EC 4.1.1.28). Catalysed by aromatic-L-amino-acid/L-tryptophan decarboxylase: K3J57_04730.
L-Tryptophan => Tryptamine. L-Tryptophan <=> Tryptamine + CO2 (R00685, EC 4.1.1.105, 4.1.1.28). Catalysed by aromatic-L-amino-acid/L-tryptophan decarboxylase: K3J57_04730.
3-Hydroxyanthranilate => Cinnavalininate. 2 3-Hydroxyanthranilate + 4 Oxygen <=> Cinnavalininate + 2 Superoxide + 2 Hydrogen peroxide + 2 H+ (R02670, EC 1.11.1.21). Catalysed by catalase-peroxidase: katG (K3J57_15600).
Indole-3-acetaldehyde => Indole-3-acetate. Indole-3-acetaldehyde + NAD+ + H2O <=> Indole-3-acetate + NADH + H+ (R02678, EC 1.2.1.3). Catalysed by aldehyde dehydrogenase (NAD+): K3J57_02100, K3J57_03100, K3J57_14885.
(Indol-3-yl)acetamide => Indole-3-acetate. (Indol-3-yl)acetamide + H2O <=> Indole-3-acetate + Ammonia (R03096, EC 3.5.1.4). Catalysed by amidase: K3J57_03820.
2-Oxoadipate => Glutaryl-CoA. 2-Oxoadipate + CoA + NAD+ <=> Glutaryl-CoA + CO2 + NADH + H+ (R01933, EC 1.2.1.-). Catalysed by dihydrolipoyl dehydrogenase: lpdA (K3J57_02845), lpdA (K3J57_07580); 2-oxoglutarate dehydrogenase E2 component (dihydrolipoamide succinyltransferase): odhB (K3J57_02835).
Glutaryl-CoA => Crotonoyl-CoA. Glutaryl-CoA + Electron-transferring flavoprotein <=> Crotonoyl-CoA + Reduced electron-transferring flavoprotein + CO2 (R02488, EC 1.3.8.6). Catalysed by glutaryl-CoA dehydrogenase: K3J57_10600, K3J57_15965.
Crotonoyl-CoA => (S)-3-Hydroxybutanoyl-CoA. (S)-3-Hydroxybutanoyl-CoA <=> Crotonoyl-CoA + H2O (R03026, EC 4.2.1.17). Catalysed by 3-hydroxyacyl-CoA dehydrogenase / enoyl-CoA hydratase / 3-hydroxybutyryl-CoA epimerase: K3J57_03710.
(S)-3-Hydroxybutanoyl-CoA => Acetoacetyl-CoA. (S)-3-Hydroxybutanoyl-CoA + NAD+ <=> Acetoacetyl-CoA + NADH + H+ (R01975, EC 1.1.1.35). Catalysed by 3-hydroxyacyl-CoA dehydrogenase / enoyl-CoA hydratase / 3-hydroxybutyryl-CoA epimerase: K3J57_03710.
Acetoacetyl-CoA => Acetyl-CoA. 2 Acetyl-CoA <=> CoA + Acetoacetyl-CoA (R00238, EC 2.3.1.9). Catalysed by acetyl-CoA C-acetyltransferase: K3J57_03715, K3J57_04115, K3J57_11490, K3J57_11655, K3J57_13175.
5-Hydroxykynurenine => 5-Hydroxykynurenamine. 5-Hydroxykynurenamine + CO2 <=> 5-Hydroxykynurenine (R04909, EC 4.1.1.28). Catalysed by aromatic-L-amino-acid/L-tryptophan decarboxylase: K3J57_04730.
5-Hydroxyindoleacetaldehyde => 5-Hydroxyindoleacetate. 5-Hydroxyindoleacetaldehyde + NAD+ + H2O <=> 5-Hydroxyindoleacetate + H+ + NADH (R04903, EC 1.2.1.3). Catalysed by aldehyde dehydrogenase (NAD+): K3J57_02100, K3J57_03100, K3J57_14885.

The pathway described above: Tryptophan metabolism - Aliiroseovarius crassostreae
KEGG pathway acro00380
Class: Metabolism > Amino acid metabolism
